Organism: Zea mays Oh7B
Source: MaizeGDB_E2P2_Oh7B E2P2 pathway table (computationally predicted pathway/genome database)

Reactions in order:
1. 2-oxoglutarate + a [2-oxoglutarate dehydrogenase E2 protein] N6-lipoyl-L-lysine + H+ => a [2-oxoglutarate dehydrogenase E2 protein] N6-S-succinyldihydrolipoyl-L-lysine + CO2 (EC 1.2.4.2)
   enzyme: oxoglutarate dehydrogenase (succinyl-transferring), encoded by Zm00038ab087210, Zm00038ab092880, Zm00038ab278100, Zm00038ab412430, Zm00038ab431780
   follows step 3
2. coenzyme A + a [2-oxoglutarate dehydrogenase E2 protein] N6-S-succinyldihydrolipoyl-L-lysine => succinyl-CoA + a [2-oxoglutarate dehydrogenase E2 protein] N6-dihydrolipoyl-L-lysine (EC 2.3.1.61)
   enzyme: dihydrolipoyllysine-residue succinyltransferase, encoded by Zm00038ab086980, Zm00038ab431880
3. a [2-oxoglutarate dehydrogenase E2 protein] N6-dihydrolipoyl-L-lysine + NAD+ => a [2-oxoglutarate dehydrogenase E2 protein] N6-lipoyl-L-lysine + NADH + H+ (EC 1.8.1.4)
   enzyme: dihydrolipoyl dehydrogenase, encoded by Zm00038ab133790, Zm00038ab288850, Zm00038ab348540, Zm00038ab348870, Zm00038ab353670

Genes (12): Zm00038ab087210, Zm00038ab092880, Zm00038ab278100, Zm00038ab412430, Zm00038ab431780, Zm00038ab086980, Zm00038ab431880, Zm00038ab133790, Zm00038ab288850, Zm00038ab348540, Zm00038ab348870, Zm00038ab353670

Pathway name: 2-oxoglutarate decarboxylation to succinyl-CoA

Identifier: PWY-5084
Synonyms: 2-oxoglutarate dehydrogenase complex; 2-ketoglutarate dehydrogenase complex; 2-oxoglutarate dehydrogenase system; 2-ketoglutarate dehydrogenase system; α-ketoglutarate dehydrogenase system
Pathway class: Respiration
Evidence in the reference record: experimental

Summary (from the reference record of this pathway):
General Information: 2-oxo acid dehydrogenase complexes convert 2-oxo acids to the corresponding acyl-CoA derivatives and produce NADH and CO2 in an irreversible reaction. Five members of this family are known at present, including the pyruvate decarboxylase complex (PDHC, see pyruvate decarboxylation to acetyl CoA), the α-ketoglutarate dehydrogenase complex (OGDHC; this pathway) and the glycine decarboxylase complex (GDHC; see photorespiration). They all function at strategic points in (usually aerobic) catabolic pathways and are subject to stringent control [PMID 9655933]. With the exception of GDHC, the 2-oxo acid dehydrogenase complexes share a common structure. They consist of three main components, namely a 2-oxo acid dehydrogenase (E1), a dihydrolipoamide acyltransferase (E2), and dihydrolipoamide dehydrogenase (E3). In mitochondria, the E1 component is a heterodimer composed of two subunits. E1, which contains a thiamin diphosphate cofactor, catalyzes the binding of the 2-oxo acid to the lipoyl group of E2, which then transfers an acyl group (the nature of the acyl group depends on the particular enzyme) to coenzyme A, forming an acyl-CoA, while reducing the lipoyl group to dihydrolipoyl. E3 then transfers the protons to NAD+, forming NADH and restoring the dihydrolipoyllysine group back to lipoyllysine. The pathway illustrated here presents the reactions catalyzed by the α-ketoglutarate dehydrogenase complex, a key enzyme of the TCA cycle II (plants and fungi). These reactions are summarized by the general reaction 2-oxoglutarate + coenzyme A + NAD+ → succinyl-CoA + CO2 + NADH.
